MapMan bin: RNA processing > RNA surveillance > exosome complex > associated co-factor activities > regulatory cofactor (RIPR)
Species: Gossypium hirsutum
Database: MapMan bin assignment (PLAZA 5.0)
Identifier: 16.4.1.2.8
Parent bin: RNA processing > RNA surveillance > exosome complex > associated co-factor activities

Genes assigned to this bin (2):
- Gohir.D08G264800
- Gohir.A08G243900
